Complex: Predicted complex DGCR6-NPAP1-REXO1-XKR4
Organism: Homo sapiens
Complex Portal accession: CPX-18035

Components:
DGCR6 (Protein DGCR6, UniProt Q14129)
XKR4 (XK-related protein 4, UniProt Q5GH76)
REXO1 (RNA exonuclease 1 homolog, UniProt Q8N1G1)
NPAP1 (Nuclear pore-associated protein 1, UniProt Q9NZP6)

hu.MAP: huMAP3_13716.1
Evidence: machine learning method evidence used in automatic assertion (ECO:0008004)